# Cluap1
Organism: Mus musculus (translated from human by orthology)
Identifier: Q8R3P7
Protein name: Intraflagellar transport protein 38

Regulation collected from pathway and interaction resources:
Binding partners, no direction known: Cinp [HPRD, HuRI, IntAct; PMID 16189514, 31515488, 32296183]; Clu [HPRD, Lit-BM-17; PMID 15480429]; Myog [HuRI, IntAct; PMID 25416956, 31515488, 32296183]